# RNA biosynthesis > RNA polymerase II-dependent transcription > transcription initiation > basal transcription factor (TFIIb)

Organism: Amborella trichopoda
Source: MapMan bin assignment (PLAZA 5.0)

Genes assigned to this bin (1):
- ATR0782G235

Identifier: 15.3.3.2
Parent bin: RNA biosynthesis > RNA polymerase II-dependent transcription > transcription initiation
